Lipopolysaccharide biosynthesis in Aquamicrobium defluvii

Class: Bacterial outer membrane biogenesis. Proteins placed by automatic annotation (unreviewed entries).

Member: 3-deoxy-8-phosphooctulonate synthase (EC 2.5.1.55). Genes: kdsA (DES43_13431, A0A011TCY7)
  D-arabinose 5-phosphate + phosphoenolpyruvate + H2O = 3-deoxy-alpha-D-manno-2-octulosonate-8-phosphate + phosphate [RHEA:14053]
